A KEGG organism pathway
Organism: Mycobacterium paraintracellulare (Prokaryotes > Bacteria > Actinomycetota > Mycobacterium)
The steps and any description are KEGG's general ones. This genome's genes are matched to them by orthology.

[Reaction sequence 1]
Step 1: beta-D-Glucose 6-phosphate => D-Glucono-1,5-lactone 6-phosphate. beta-D-Glucose 6-phosphate + NADP+ <=> D-Glucono-1,5-lactone 6-phosphate + NADPH + H+ (R02736, EC 1.1.1.363, 1.1.1.49). Catalysed by glucose-6-phosphate 1-dehydrogenase: OCQ_11530, OCQ_24120, OCQ_32920. Alternatively: beta-D-Glucose 6-phosphate + NAD+ <=> D-Glucono-1,5-lactone 6-phosphate + NADH + H+ (R10907, EC 1.1.1.363). Catalysed by glucose-6-phosphate 1-dehydrogenase: OCQ_11530, OCQ_24120, OCQ_32920.
Step 2: D-Glucono-1,5-lactone 6-phosphate => 6-Phospho-D-gluconate. D-Glucono-1,5-lactone 6-phosphate + H2O <=> 6-Phospho-D-gluconate (R02035, EC 3.1.1.31). Catalysed by 6-phosphogluconolactonase: OCQ_32940.
Step 3: 6-Phospho-D-gluconate => D-Ribulose 5-phosphate. 6-Phospho-D-gluconate + NADP+ <=> D-Ribulose 5-phosphate + CO2 + NADPH + H+ (R01528, EC 1.1.1.44). Catalysed by 6-phosphogluconate dehydrogenase: OCQ_11540, OCQ_25580. Alternatively: 6-Phospho-D-gluconate + NAD+ <=> D-Ribulose 5-phosphate + CO2 + NADH + H+ (R10221, EC 1.1.1.343). Catalysed by 6-phosphogluconate dehydrogenase: OCQ_11540, OCQ_25580.
Step 4: D-Ribulose 5-phosphate <=> D-Xylulose 5-phosphate (R01529, EC 5.1.3.1). Catalysed by ribulose-phosphate 3-epimerase: OCQ_33310.
Step 5: From the product of step 3: D-Ribulose 5-phosphate <=> D-Ribose 5-phosphate. D-Ribose 5-phosphate <=> D-Ribulose 5-phosphate (R01056, EC 5.3.1.6). Catalysed by ribose 5-phosphate isomerase B: OCQ_15320.
Step 6: D-Ribose 5-phosphate + D-Xylulose 5-phosphate <=> Sedoheptulose 7-phosphate + D-Glyceraldehyde 3-phosphate. Sedoheptulose 7-phosphate + D-Glyceraldehyde 3-phosphate <=> D-Ribose 5-phosphate + D-Xylulose 5-phosphate (R01641, EC 2.2.1.1). Catalysed by transketolase: OCQ_32900.
Step 7: Sedoheptulose 7-phosphate + D-Glyceraldehyde 3-phosphate <=> D-Erythrose 4-phosphate + D-Fructose 6-phosphate (R08575, EC 2.2.1.2). Catalysed by transaldolase: OCQ_32620, OCQ_32910.
Step 8: D-Erythrose 4-phosphate + D-Xylulose 5-phosphate <=> D-Fructose 6-phosphate + D-Glyceraldehyde 3-phosphate. D-Fructose 6-phosphate + D-Glyceraldehyde 3-phosphate <=> D-Erythrose 4-phosphate + D-Xylulose 5-phosphate (R01067, EC 2.2.1.1). Catalysed by transketolase: OCQ_32900.
Step 9: D-Fructose 6-phosphate <=> alpha-D-Glucose 6-phosphate. alpha-D-Glucose 6-phosphate <=> D-Fructose 6-phosphate (R13199, EC 5.3.1.9). Catalysed by glucose-6-phosphate isomerase: OCQ_09490.
Step 10: alpha-D-Glucose 6-phosphate <=> beta-D-Glucose 6-phosphate (R02739, EC 5.3.1.9). Catalysed by glucose-6-phosphate isomerase: OCQ_09490.

[Reaction sequence 2 (genes listed for only part of it)]
Step 1: D-Ribulose 5-phosphate + Formaldehyde <=> D-arabino-Hex-3-ulose 6-phosphate. Reaction R05338. No gene is listed for this step.
Step 2: D-arabino-Hex-3-ulose 6-phosphate <=> D-Fructose 6-phosphate. Reaction R05339. No gene is listed for this step.
Step 3: D-Fructose 6-phosphate => D-Fructose 1,6-bisphosphate. ATP + D-Fructose 6-phosphate <=> ADP + D-Fructose 1,6-bisphosphate (R00756, EC 2.7.1.11). Catalysed by ATP-dependent phosphofructokinase / diphosphate-dependent phosphofructokinase: OCQ_37980.
Step 4: D-Fructose 1,6-bisphosphate <=> D-Glyceraldehyde 3-phosphate. D-Fructose 1,6-bisphosphate <=> Glycerone phosphate + D-Glyceraldehyde 3-phosphate (R01068, EC 4.1.2.13). Catalysed by fructose-bisphosphate aldolase, class I: OCQ_52090; fructose-bisphosphate aldolase, class II: OCQ_47970.

[Further reactions]
- D-Ribose 5-phosphate <=> 5-Phospho-alpha-D-ribose 1-diphosphate. ATP + D-Ribose 5-phosphate <=> AMP + 5-Phospho-alpha-D-ribose 1-diphosphate (R01049, EC 2.7.6.1). Catalysed by ribose-phosphate pyrophosphokinase: OCQ_10540.
- D-Xylulose 5-phosphate => D-Glyceraldehyde 3-phosphate. D-Xylulose 5-phosphate + Orthophosphate <=> Acetyl phosphate + D-Glyceraldehyde 3-phosphate + H2O (R01621, EC 4.1.2.9). Catalysed by xylulose-5-phosphate/fructose-6-phosphate phosphoketolase: OCQ_25410.
- D-Fructose 6-phosphate <=> D-Fructose 1,6-bisphosphate. Diphosphate + D-Fructose 6-phosphate <=> Orthophosphate + D-Fructose 1,6-bisphosphate (R00764, EC 2.7.1.90). Catalysed by ATP-dependent phosphofructokinase / diphosphate-dependent phosphofructokinase: OCQ_37980.
- D-Fructose 1,6-bisphosphate => D-Fructose 6-phosphate. D-Fructose 1,6-bisphosphate + H2O <=> D-Fructose 6-phosphate + Orthophosphate (R00762, EC 3.1.3.11). Catalysed by fructose-1,6-bisphosphatase II: OCQ_11290; fructose-bisphosphatase: OCQ_41320.
- alpha-D-Glucose 6-phosphate <=> beta-D-Fructose 6-phosphate (R02740, EC 5.3.1.9). Catalysed by glucose-6-phosphate isomerase: OCQ_09490.
- D-Gluconic acid => 6-Phospho-D-gluconate. ATP + D-Gluconic acid <=> ADP + 6-Phospho-D-gluconate (R01737, EC 2.7.1.12). Catalysed by gluconokinase: OCQ_23210.
- D-Ribose <=> D-Ribose 5-phosphate. ATP + D-Ribose <=> ADP + D-Ribose 5-phosphate (R01051, EC 2.7.1.15). Catalysed by ribokinase: OCQ_03030, OCQ_15610.
- alpha-D-Ribose 1-phosphate <=> D-Ribose 5-phosphate (R01057, EC 5.4.2.2). Catalysed by phosphoglucomutase: OCQ_39260.
- 2-Deoxy-D-ribose 5-phosphate <=> D-Glyceraldehyde 3-phosphate. 2-Deoxy-D-ribose 5-phosphate <=> D-Glyceraldehyde 3-phosphate + Acetaldehyde (R01066, EC 4.1.2.4). Catalysed by deoxyribose-phosphate aldolase: OCQ_46700.
- Deoxyribose <=> 2-Deoxy-D-ribose 5-phosphate. 2-Deoxy-D-ribose 5-phosphate + ADP <=> Deoxyribose + ATP (R02750, EC 2.7.1.15). Catalysed by ribokinase: OCQ_03030, OCQ_15610.

Name of this pathway: Pentose phosphate pathway - Mycobacterium paraintracellulare
KEGG pathway mir00030
Class: Metabolism > Carbohydrate metabolism

[Modules complete in this genome]
- Pentose phosphate pathway (Pentose phosphate cycle) (M00004)
- PRPP biosynthesis, ribose-5P => PRPP (M00005)
- Pentose phosphate pathway, oxidative phase, glucose-6P => ribulose-5P (M00006)
- Pentose phosphate pathway, non-oxidative phase, fructose-6P => ribose-5P (M00007)
